Succinyl-CoA degradation in Galerina marginata CBS 339.88

Class: Ketone metabolism. Proteins placed by automatic annotation (unreviewed entries).

Sub-pathway: acetoacetyl-CoA from succinyl-CoA
Step 1 of 1: 3-oxoacid CoA-transferase (EC 2.8.3.5). Genes: GALMADRAFT_235862 (A0A067TMN4)
  a 3-oxo acid + succinyl-CoA = a 3-oxoacyl-CoA + succinate [RHEA:24564]
